Organism: Lysobacter defluvii IMMIB APB-9 = DSM 18482. Proteins placed by automatic annotation (unreviewed entries).

Sub-pathway: (S)-dihydroorotate from bicarbonate
Step 1 of 3: carbamoyl-phosphate synthase (glutamine-hydrolyzing) (EC 6.3.5.5); glutaminase (EC 3.5.1.2). Genes: carA (N791_03135, A0A0A0M593)
  hydrogencarbonate + L-glutamine + 2 ATP + H2O = carbamoyl phosphate + L-glutamate + 2 ADP + phosphate + 2 H(+) [RHEA:18633]
  L-glutamine + H2O = L-glutamate + NH4(+) [RHEA:15889]
Step 1 of 3: carbamoyl-phosphate synthase (glutamine-hydrolyzing) (EC 6.3.5.5); carbamoyl-phosphate synthase (ammonia) (EC 6.3.4.16). Genes: carB (N791_03130, A0A0A0M7Q0)
  hydrogencarbonate + L-glutamine + 2 ATP + H2O = carbamoyl phosphate + L-glutamate + 2 ADP + phosphate + 2 H(+) [RHEA:18633]
  hydrogencarbonate + NH4(+) + 2 ATP = carbamoyl phosphate + 2 ADP + phosphate + 2 H(+) [RHEA:18029]
Step 2 of 3: aspartate carbamoyltransferase (EC 2.1.3.2). Genes: pyrB (N791_06025, A0A0A0M497)
  carbamoyl phosphate + L-aspartate = N-carbamoyl-L-aspartate + phosphate + H(+) [RHEA:20013]

Sub-pathway: orotate from (S)-dihydroorotate (quinone route)
Step 1 of 1: dihydroorotate dehydrogenase (quinone) (EC 1.3.5.2). Genes: N791_05330 (A0A0A0M665)
  (S)-dihydroorotate + a quinone = orotate + a quinol [RHEA:30187]

Sub-pathway: UMP from orotate
Step 1 of 2: orotate phosphoribosyltransferase (EC 2.4.2.10). Genes: pyrE (N791_01990, A0A0A0M5X0)
  orotidine 5'-phosphate + diphosphate = orotate + 5-phospho-alpha-D-ribose 1-diphosphate [RHEA:10380]
Step 2 of 2: orotidine-5'-phosphate decarboxylase (EC 4.1.1.23). Genes: pyrF (N791_11670, A0A0A0M801)
  orotidine 5'-phosphate + H(+) = UMP + CO2 [RHEA:11596]

Pathway: UMP biosynthesis via de novo pathway (pyrimidine metabolism) in Lysobacter defluvii IMMIB APB-9 = DSM 18482.
